Organism: Trochodendron aralioides
Source: MapMan bin assignment (PLAZA 5.0)

Genes assigned to this bin (3):
- TAR369G0364
- TAR371G0643
- TAR623G0424

MapMan bin: Photosynthesis > photophosphorylation > chlororespiration > NADH dehydrogenase-like (NDH) complex > assembly and maintenance > Cpn60 chaperonin heterodimer > subunit beta
Identifier: 1.1.8.1.6.2.2
Parent bin: Photosynthesis > photophosphorylation > chlororespiration > NADH dehydrogenase-like (NDH) complex > assembly and maintenance > Cpn60 chaperonin heterodimer
